A KEGG organism pathway
Organism: Candidatus Sarcina troglodytae (Prokaryotes > Bacteria > Clostridia > Sarcina)
Projected from a reference pathway through KEGG orthologs, so not all of it need apply to this organism.

## Genes
HH195_01735: NUDIX domain-containing protein [K03426; EC 3.6.1.22]
nudC (HH195_07575): NAD(+) diphosphatase [K03426; EC 3.6.1.22]
HH195_02360: catalase [K03781; EC 1.11.1.6]

This pathway is Peroxisome - Candidatus Sarcina troglodytae.
KEGG pathway sarj04146
Class: Cellular Processes > Transport and catabolism

Peroxisomes are essential organelles that play a key role in redox signalling and lipid homeostasis. They contribute to many crucial metabolic processes such as fatty acid oxidation, biosynthesis of ether lipids and free radical detoxification. The biogenesis of peroxisomes starts with the early peroxins PEX3, PEX16 and PEX19 and proceeds via several steps. The import of membrane proteins into peroxisomes needs PEX19 for recognition, targeting and insertion via docking at PEX3. Matrix proteins in the cytosol are recognized by peroxisomal targeting signals (PTS) and transported to the docking complex at the peroxisomal membrane. Peroxisomes' deficiencies lead to severe and often fatal inherited peroxisomal disorders (PD). PDs are usually classified in two groups. The first group is disorders of peroxisome biogenesis which include Zellweger syndrome, and the second group is single peroxisomal enzyme deficiencies.
